Pathway: Fluorobenzoate degradation - Caballeronia sp. SBC2
KEGG pathway caba00364
Organism: Caballeronia sp. SBC2 (Prokaryotes > Bacteria > Betaproteobacteria > Caballeronia)
The steps and any description are KEGG's general ones. This genome's genes are matched to them by orthology.
Class: Metabolism > Xenobiotics biodegradation and metabolism

Reactions:
* 2-Bromomaleylacetate => 2-Maleylacetate. 2-Bromomaleylacetate + NADH + H+ <=> 2-Maleylacetate + NAD+ + Bromide (R07781, EC 1.3.1.32). Catalysed by maleylacetate reductase: tfdF_1 (SBC2_60140), tfdF_2 (SBC2_78330).
* 2-Fluorobenzoate => 2-Fluorocyclohexadiene-cis,cis-1,2-diol-1-carboxylate. 2-Fluorobenzoate + NADH + H+ + Oxygen <=> 2-Fluorocyclohexadiene-cis,cis-1,2-diol-1-carboxylate + NAD+ (R08100, EC 1.14.12.10). Catalysed by benzoate/toluate 1,2-dioxygenase subunit alpha: cbdA (SBC2_79720); benzoate/toluate 1,2-dioxygenase subunit beta: cbdB (SBC2_79730); benzoate/toluate 1,2-dioxygenase reductase component: benC (SBC2_79740).
* 2-Fluorobenzoate => 6-Fluorocyclohexadiene-cis,cis-1,2-diol-1-carboxylate. 2-Fluorobenzoate + NADH + H+ + Oxygen <=> 6-Fluorocyclohexadiene-cis,cis-1,2-diol-1-carboxylate + NAD+ (R08101, EC 1.14.12.10). Catalysed by benzoate/toluate 1,2-dioxygenase subunit alpha: cbdA; benzoate/toluate 1,2-dioxygenase subunit beta: cbdB; benzoate/toluate 1,2-dioxygenase reductase component: benC.
* 3-Fluorocatechol => 2-Fluoro-cis,cis-muconate. 3-Fluorocatechol + Oxygen <=> 2-Fluoro-cis,cis-muconate (R08114, EC 1.13.11.1). Catalysed by catechol 1,2-dioxygenase: catA2 (SBC2_53990), clcA_2 (SBC2_78300), catA1 (SBC2_79710).
* 5-Fluoromuconolactone => 2-Maleylacetate. 5-Fluoromuconolactone + H2O <=> 2-Maleylacetate + Hydrofluoric acid (R08120, EC 3.1.1.45). Catalysed by carboxymethylenebutenolidase: clcD_1 (SBC2_01200), clcD_2 (SBC2_36410), SBC2_56830, SBC2_81830.
* 4-Fluorocatechol => 3-Fluoro-cis,cis-muconate. 4-Fluorocatechol + Oxygen <=> 3-Fluoro-cis,cis-muconate (R08115, EC 1.13.11.1). Catalysed by catechol 1,2-dioxygenase: catA2, clcA_2, catA1.
* 3-Fluoro-cis,cis-muconate <=> 4-Fluoromuconolactone (R08116, EC 5.5.1.1). Catalysed by muconate cycloisomerase: catB_1 (SBC2_54000), catB_2 (SBC2_78320), catB_3 (SBC2_79690).
* 4-Fluoromuconolactone => 2-Maleylacetate. 4-Fluoromuconolactone + H2O <=> 2-Maleylacetate + Hydrofluoric acid (R08121, EC 3.1.1.45). Catalysed by carboxymethylenebutenolidase: clcD_1, clcD_2, SBC2_56830, SBC2_81830.
* 3-Fluorobenzoate => 3-Fluorocyclohexadiene-cis,cis-1,2-diol-1-carboxylate. 3-Fluorobenzoate + NADH + Oxygen + H+ <=> 3-Fluorocyclohexadiene-cis,cis-1,2-diol-1-carboxylate + NAD+ (R08108, EC 1.14.12.10). Catalysed by benzoate/toluate 1,2-dioxygenase subunit alpha: cbdA; benzoate/toluate 1,2-dioxygenase subunit beta: cbdB; benzoate/toluate 1,2-dioxygenase reductase component: benC.
* 3-Fluorocyclohexadiene-cis,cis-1,2-diol-1-carboxylate => 3-Fluorocatechol. 3-Fluorocyclohexadiene-cis,cis-1,2-diol-1-carboxylate + NAD+ <=> 3-Fluorocatechol + NADH + CO2 + H+ (R08111, EC 1.3.1.25). Catalysed by dihydroxycyclohexadiene carboxylate dehydrogenase: SBC2_79750.
* 3-Fluorobenzoate => 5-Fluorocyclohexadiene-cis,cis-1,2-diol-1-carboxylate. 3-Fluorobenzoate + NADH + H+ + Oxygen <=> 5-Fluorocyclohexadiene-cis,cis-1,2-diol-1-carboxylate + NAD+ (R08109, EC 1.14.12.10). Catalysed by benzoate/toluate 1,2-dioxygenase subunit alpha: cbdA; benzoate/toluate 1,2-dioxygenase subunit beta: cbdB; benzoate/toluate 1,2-dioxygenase reductase component: benC.
* 5-Fluorocyclohexadiene-cis,cis-1,2-diol-1-carboxylate => 4-Fluorocatechol. 5-Fluorocyclohexadiene-cis,cis-1,2-diol-1-carboxylate + NAD+ <=> 4-Fluorocatechol + NADH + CO2 + H+ (R08112, EC 1.3.1.25). Catalysed by dihydroxycyclohexadiene carboxylate dehydrogenase: SBC2_79750.
* 4-Fluorobenzoate => 4-Fluorocyclohexadiene-cis,cis-1,2-diol-1-carboxylate. 4-Fluorobenzoate + NADH + H+ + Oxygen <=> 4-Fluorocyclohexadiene-cis,cis-1,2-diol-1-carboxylate + NAD+ (R08110, EC 1.14.12.10). Catalysed by benzoate/toluate 1,2-dioxygenase subunit alpha: cbdA; benzoate/toluate 1,2-dioxygenase subunit beta: cbdB; benzoate/toluate 1,2-dioxygenase reductase component: benC.
* 4-Fluorocyclohexadiene-cis,cis-1,2-diol-1-carboxylate => 4-Fluorocatechol. 4-Fluorocyclohexadiene-cis,cis-1,2-diol-1-carboxylate + NAD+ <=> 4-Fluorocatechol + NADH + CO2 + H+ (R08113, EC 1.3.1.25). Catalysed by dihydroxycyclohexadiene carboxylate dehydrogenase: SBC2_79750.
